A KEGG organism pathway
Organism: Microcella daejeonensis (Prokaryotes > Bacteria > Actinomycetota > Microcella)
Projected from a reference pathway through KEGG orthologs, so not all of it need apply to this organism.

[Reaction sequence 1]
(1) Pyruvate => (S)-2-Acetolactate. (S)-2-Acetolactate + CO2 <=> 2 Pyruvate (R00226, EC 2.2.1.6). Catalysed by acetolactate synthase I/II/III large subunit: OVN18_01945; acetolactate synthase I/III small subunit: ilvN (OVN18_01940).
(2) (S)-2-Acetolactate <=> 3-Hydroxy-3-methyl-2-oxobutanoic acid (R05071, EC 1.1.1.86). Catalysed by ketol-acid reductoisomerase: ilvC (OVN18_01935).
(3) 3-Hydroxy-3-methyl-2-oxobutanoic acid <=> (R)-2,3-Dihydroxy-3-methylbutanoate. (R)-2,3-Dihydroxy-3-methylbutanoate + NADP+ <=> 3-Hydroxy-3-methyl-2-oxobutanoic acid + NADPH + H+ (R04440, EC 1.1.1.86). Catalysed by ketol-acid reductoisomerase: ilvC.
  Alternative to steps 2-3: (S)-2-Acetolactate => (R)-2,3-Dihydroxy-3-methylbutanoate. (R)-2,3-Dihydroxy-3-methylbutanoate + NADP+ <=> (S)-2-Acetolactate + NADPH + H+ (R04439, EC 1.1.1.86). Catalysed by ketol-acid reductoisomerase: ilvC.
(4) (R)-2,3-Dihydroxy-3-methylbutanoate => 3-Methyl-2-oxobutanoic acid. (R)-2,3-Dihydroxy-3-methylbutanoate <=> 3-Methyl-2-oxobutanoic acid + H2O (R04441, EC 4.2.1.9). Catalysed by dihydroxy-acid dehydratase: ilvD (OVN18_01950).
(5) 3-Methyl-2-oxobutanoic acid => L-Valine. L-Valine + 2-Oxoglutarate <=> 3-Methyl-2-oxobutanoic acid + L-Glutamate (R01214, EC 2.6.1.42). Catalysed by branched-chain amino acid aminotransferase: OVN18_01840.
(6) New starting compound: 2-Oxobutanoate => (S)-2-Aceto-2-hydroxybutanoate. Pyruvate + 2-Oxobutanoate <=> (S)-2-Aceto-2-hydroxybutanoate + CO2 (R08648, EC 2.2.1.6). Catalysed by acetolactate synthase I/II/III large subunit: OVN18_01945; acetolactate synthase I/III small subunit: ilvN.
(7) (S)-2-Aceto-2-hydroxybutanoate <=> (R)-3-Hydroxy-3-methyl-2-oxopentanoate (R05069, EC 1.1.1.86). Catalysed by ketol-acid reductoisomerase: ilvC.
(8) (R)-3-Hydroxy-3-methyl-2-oxopentanoate <=> (R)-2,3-Dihydroxy-3-methylpentanoate. (R)-2,3-Dihydroxy-3-methylpentanoate + NADP+ <=> (R)-3-Hydroxy-3-methyl-2-oxopentanoate + NADPH + H+ (R05068, EC 1.1.1.86). Catalysed by ketol-acid reductoisomerase: ilvC.
(9) (R)-2,3-Dihydroxy-3-methylpentanoate => (S)-3-Methyl-2-oxopentanoic acid. (R)-2,3-Dihydroxy-3-methylpentanoate <=> (S)-3-Methyl-2-oxopentanoic acid + H2O (R05070, EC 4.2.1.9). Catalysed by dihydroxy-acid dehydratase: ilvD.
(10) (S)-3-Methyl-2-oxopentanoic acid => L-Isoleucine. L-Isoleucine + 2-Oxoglutarate <=> (S)-3-Methyl-2-oxopentanoic acid + L-Glutamate (R02199, EC 2.6.1.42). Catalysed by branched-chain amino acid aminotransferase: OVN18_01840.

[Reaction sequence 2]
(1) 3-Methyl-2-oxobutanoic acid + Acetyl-CoA => alpha-Isopropylmalate. alpha-Isopropylmalate + CoA <=> Acetyl-CoA + 3-Methyl-2-oxobutanoic acid + H2O (R01213, EC 2.3.3.13). Catalysed by 2-isopropylmalate synthase: leuA (OVN18_11015).
(2) alpha-Isopropylmalate <=> (2R,3S)-3-Isopropylmalate. alpha-Isopropylmalate <=> 2-Isopropylmaleate + H2O (R03968, EC 4.2.1.33). Catalysed by 3-isopropylmalate/(R)-2-methylmalate dehydratase large subunit: leuC (OVN18_01355); 3-isopropylmalate/(R)-2-methylmalate dehydratase small subunit: leuD (OVN18_01350). Then: (2R,3S)-3-Isopropylmalate <=> 2-Isopropylmaleate + H2O (R04001, EC 4.2.1.33). Catalysed by 3-isopropylmalate/(R)-2-methylmalate dehydratase large subunit: leuC; 3-isopropylmalate/(R)-2-methylmalate dehydratase small subunit: leuD.
(3) (2R,3S)-3-Isopropylmalate => 4-Methyl-2-oxopentanoate. (2R,3S)-3-Isopropylmalate + NAD+ <=> (2S)-2-Isopropyl-3-oxosuccinate + NADH + H+ (R04426, EC 1.1.1.85). Catalysed by 3-isopropylmalate dehydrogenase: OVN18_01845. Then: 4-Methyl-2-oxopentanoate + CO2 <=> (2S)-2-Isopropyl-3-oxosuccinate (R01652). Non-enzymatic.

[Reaction sequence 3 (genes listed for only part of it)]
(1) Pyruvate => (R)-2-Methylmalate. Reaction R07399. No gene is listed for this step.
(2) (R)-2-Methylmalate => 2-Methylmaleate. (R)-2-Methylmalate <=> 2-Methylmaleate + H2O (R03896, EC 4.2.1.35). Catalysed by 3-isopropylmalate/(R)-2-methylmalate dehydratase large subunit: leuC; 3-isopropylmalate/(R)-2-methylmalate dehydratase small subunit: leuD.
(3) 2-Methylmaleate => D-erythro-3-Methylmalate. 2-Methylmaleate + H2O <=> D-erythro-3-Methylmalate (R03898, EC 4.2.1.35). Catalysed by 3-isopropylmalate/(R)-2-methylmalate dehydratase large subunit: leuC; 3-isopropylmalate/(R)-2-methylmalate dehydratase small subunit: leuD.
(4) D-erythro-3-Methylmalate => 2-Oxobutanoate. 2-Oxobutanoate + CO2 + NADH + H+ <=> D-erythro-3-Methylmalate + NAD+ (R00994, EC 1.1.1.85). Catalysed by 3-isopropylmalate dehydrogenase: OVN18_01845.

[Further reactions]
  L-Threonine => 2-Oxobutanoate. L-Threonine <=> 2-Oxobutanoate + Ammonia (R00996, EC 4.3.1.19). Catalysed by threonine dehydratase: ilvA (OVN18_08280).
  3-Methyl-2-oxobutanoic acid => L-Valine. L-Valine + H2O + NAD+ <=> 3-Methyl-2-oxobutanoic acid + Ammonia + NADH + H+ (R01434, EC 1.4.1.9). Catalysed by leucine dehydrogenase: OVN18_07530.
  (S)-3-Methyl-2-oxopentanoic acid => L-Isoleucine. L-Isoleucine + NAD+ + H2O <=> (S)-3-Methyl-2-oxopentanoic acid + Ammonia + NADH + H+ (R02196, EC 1.4.1.9). Catalysed by leucine dehydrogenase: OVN18_07530.
  L-Leucine <=> 4-Methyl-2-oxopentanoate. L-Leucine + H2O + NAD+ <=> 4-Methyl-2-oxopentanoate + Ammonia + NADH + H+ (R01088, EC 1.4.1.9). Catalysed by leucine dehydrogenase: OVN18_07530.
  L-Leucine <=> 4-Methyl-2-oxopentanoate. L-Leucine + 2-Oxoglutarate <=> 4-Methyl-2-oxopentanoate + L-Glutamate (R01090, EC 2.6.1.42). Catalysed by branched-chain amino acid aminotransferase: OVN18_01840.

This pathway is Valine, leucine and isoleucine biosynthesis - Microcella daejeonensis.
KEGG pathway mdb00290
Class: Metabolism > Amino acid metabolism

[Modules complete in this genome]
  Valine/isoleucine biosynthesis, pyruvate => valine / 2-oxobutanoate => isoleucine (M00019)
  Isoleucine biosynthesis, threonine => 2-oxobutanoate => isoleucine (M00570)
  Leucine biosynthesis, 2-oxoisovalerate => 2-oxoisocaproate (M00432)
